Organism: Streptomyces adustus. Proteins placed by automatic annotation (unreviewed entries).

Sub-pathway: isocitrate from oxaloacetate
Step 1 of 2: citrate synthase (unknown stereospecificity) (EC 2.3.3.16); citrate (Si)-synthase (EC 2.3.3.1). Genes: FNH09_24050 (A0A5N8VG35), FNH09_39625 (A0A5N8VPA3)
  oxaloacetate + acetyl-CoA + H2O = citrate + CoA + H(+) [RHEA:16845]
Step 2 of 2: aconitate hydratase (EC 4.2.1.3). Genes: acnA (FNH09_08990, A0A5N8V8L5)
  citrate = D-threo-isocitrate [RHEA:10336]

Sub-pathway: succinyl-CoA from 2-oxoglutarate (dehydrogenase route)
Step 1 of 1: dihydrolipoyllysine-residue succinyltransferase (EC 2.3.1.61); oxoglutarate dehydrogenase (succinyl-transferring) (EC 1.2.4.2); 2-hydroxy-3-oxoadipate synthase (EC 2.2.1.5); 2-oxoglutarate decarboxylase (EC 4.1.1.71). Genes: FNH09_25940 (A0A5N8VHN8)
  N(6)-[(R)-dihydrolipoyl]-L-lysyl-[protein] + succinyl-CoA = N(6)-[(R)-S(8)-succinyldihydrolipoyl]-L-lysyl-[protein] + CoA [RHEA:15213]
  N(6)-[(R)-lipoyl]-L-lysyl-[protein] + 2-oxoglutarate + H(+) = N(6)-[(R)-S(8)-succinyldihydrolipoyl]-L-lysyl-[protein] + CO2 [RHEA:12188]
  glyoxylate + 2-oxoglutarate + H(+) = 2-hydroxy-3-oxoadipate + CO2 [RHEA:14341]
  2-oxoglutarate + H(+) = succinate semialdehyde + CO2 [RHEA:10524]

Sub-pathway: succinate from succinyl-CoA (ligase route)
Step 1 of 1: succinate--CoA ligase (ADP-forming) (EC 6.2.1.5); succinate--CoA ligase (GDP-forming) (EC 6.2.1.4). Genes: sucC (FNH09_17865, A0A5N8VCT1), sucD (FNH09_17870, A0A5N8VEK8), sucD (FNH09_43145, A0A5N8VR52), sucC (FNH09_43140, A0A5N8VS49)
  succinate + ATP + CoA = succinyl-CoA + ADP + phosphate [RHEA:17661]
  GTP + succinate + CoA = succinyl-CoA + GDP + phosphate [RHEA:22120]

Sub-pathway: fumarate from succinate (eukaryal route)
Step 1 of 1: succinate dehydrogenase (EC 1.3.5.1). Genes: FNH09_32470 (A0A5N8VLT0)
  a quinone + succinate = fumarate + a quinol [RHEA:40523]

Sub-pathway: (S)-malate from fumarate
Step 1 of 1: fumarate hydratase (EC 4.2.1.2). Genes: fumC (FNH09_43225, A0A5N8VV38)
  (S)-malate = fumarate + H2O [RHEA:12460]

Not placed at a step:
Other members. Genes: FNH09_10365 (A0A5N8VAK2), FNH09_24045 (A0A5N8VH88), FNH09_38650 (A0A5N8VNT6)

Pathway: tricarboxylic acid cycle (carbohydrate metabolism) in Streptomyces adustus.
